MapMan bin: Protein homeostasis > ubiquitin-proteasome system > ubiquitin-fold protein conjugation > Cullin-based ubiquitylation complexes > CUL3-BTB E3 ubiquitin ligase complexes > BTB/POZ substrate adaptor activities
Species: Asparagus officinalis
Database: MapMan bin assignment (PLAZA 5.0)
Identifier: 19.2.2.8.2.2
Parent bin: Protein homeostasis > ubiquitin-proteasome system > ubiquitin-fold protein conjugation > Cullin-based ubiquitylation complexes > CUL3-BTB E3 ubiquitin ligase complexes
Child terms with annotated genes: Protein homeostasis > ubiquitin-proteasome system > ubiquitin-fold protein conjugation > Cullin-based ubiquitylation complexes > CUL3-BTB E3 ubiquitin ligase complexes > BTB/POZ substrate adaptor activities > substate adaptor (NPH3) (1); Protein homeostasis > ubiquitin-proteasome system > ubiquitin-fold protein conjugation > Cullin-based ubiquitylation complexes > CUL3-BTB E3 ubiquitin ligase complexes > BTB/POZ substrate adaptor activities > substrate adaptor (DOT3) (1); Protein homeostasis > ubiquitin-proteasome system > ubiquitin-fold protein conjugation > Cullin-based ubiquitylation complexes > CUL3-BTB E3 ubiquitin ligase complexes > BTB/POZ substrate adaptor activities > substrate adaptor (SETH6) (1); Protein homeostasis > ubiquitin-proteasome system > ubiquitin-fold protein conjugation > Cullin-based ubiquitylation complexes > CUL3-BTB E3 ubiquitin ligase complexes > BTB/POZ substrate adaptor activities > substate adaptor (LRB) (2); Protein homeostasis > ubiquitin-proteasome system > ubiquitin-fold protein conjugation > Cullin-based ubiquitylation complexes > CUL3-BTB E3 ubiquitin ligase complexes > BTB/POZ substrate adaptor activities > substate adaptor (FBL) (1); Protein homeostasis > ubiquitin-proteasome system > ubiquitin-fold protein conjugation > Cullin-based ubiquitylation complexes > CUL3-BTB E3 ubiquitin ligase complexes > BTB/POZ substrate adaptor activities > substate adaptor (BT) (3); Protein homeostasis > ubiquitin-proteasome system > ubiquitin-fold protein conjugation > Cullin-based ubiquitylation complexes > CUL3-BTB E3 ubiquitin ligase complexes > BTB/POZ substrate adaptor activities > substrate adaptor (BPM) (6); Protein homeostasis > ubiquitin-proteasome system > ubiquitin-fold protein conjugation > Cullin-based ubiquitylation complexes > CUL3-BTB E3 ubiquitin ligase complexes > BTB/POZ substrate adaptor activities > substrate adaptor (AHT) (3); Protein homeostasis > ubiquitin-proteasome system > ubiquitin-fold protein conjugation > Cullin-based ubiquitylation complexes > CUL3-BTB E3 ubiquitin ligase complexes > BTB/POZ substrate adaptor activities > substrate adaptor (NPY) (4); Protein homeostasis > ubiquitin-proteasome system > ubiquitin-fold protein conjugation > Cullin-based ubiquitylation complexes > CUL3-BTB E3 ubiquitin ligase complexes > BTB/POZ substrate adaptor activities > substrate adaptor (NCL/NCH) (1)

Protein homeostasis > ubiquitin-proteasome system > ubiquitin-fold protein conjugation > Cullin-based ubiquitylation complexes > CUL3-BTB E3 ubiquitin ligase complexes > BTB/POZ substrate adaptor activities > substate adaptor (NPH3) (1):
evm.TU.AsparagusV1_10.1155.V1.1

Protein homeostasis > ubiquitin-proteasome system > ubiquitin-fold protein conjugation > Cullin-based ubiquitylation complexes > CUL3-BTB E3 ubiquitin ligase complexes > BTB/POZ substrate adaptor activities > substrate adaptor (DOT3) (1):
- evm.TU.AsparagusV1_02.897.V1.1

Protein homeostasis > ubiquitin-proteasome system > ubiquitin-fold protein conjugation > Cullin-based ubiquitylation complexes > CUL3-BTB E3 ubiquitin ligase complexes > BTB/POZ substrate adaptor activities > substrate adaptor (SETH6) (1):
- evm.TU.AsparagusV1_07.1530.V1.1

Protein homeostasis > ubiquitin-proteasome system > ubiquitin-fold protein conjugation > Cullin-based ubiquitylation complexes > CUL3-BTB E3 ubiquitin ligase complexes > BTB/POZ substrate adaptor activities > substate adaptor (LRB) (2):
evm.TU.AsparagusV1_05.2703.V1.1, evm.TU.AsparagusV1_01.321.V1.1

Protein homeostasis > ubiquitin-proteasome system > ubiquitin-fold protein conjugation > Cullin-based ubiquitylation complexes > CUL3-BTB E3 ubiquitin ligase complexes > BTB/POZ substrate adaptor activities > substate adaptor (FBL) (1):
- evm.TU.AsparagusV1_09.9.V1.1

Protein homeostasis > ubiquitin-proteasome system > ubiquitin-fold protein conjugation > Cullin-based ubiquitylation complexes > CUL3-BTB E3 ubiquitin ligase complexes > BTB/POZ substrate adaptor activities > substate adaptor (BT) (3):
evm.TU.AsparagusV1_04.1873.V1.1, evm.TU.AsparagusV1_04.601.V1.1, evm.TU.AsparagusV1_09.918.V1.1

Protein homeostasis > ubiquitin-proteasome system > ubiquitin-fold protein conjugation > Cullin-based ubiquitylation complexes > CUL3-BTB E3 ubiquitin ligase complexes > BTB/POZ substrate adaptor activities > substrate adaptor (BPM) (6):
evm.TU.AsparagusV1_01.3400.V1.1, evm.TU.AsparagusV1_05.1697.V1.1, evm.TU.AsparagusV1_05.294.V1.1, evm.TU.AsparagusV1_05.631.V1.1, evm.TU.AsparagusV1_07.129.V1.1, evm.TU.AsparagusV1_07.893.V1.1

Protein homeostasis > ubiquitin-proteasome system > ubiquitin-fold protein conjugation > Cullin-based ubiquitylation complexes > CUL3-BTB E3 ubiquitin ligase complexes > BTB/POZ substrate adaptor activities > substrate adaptor (AHT) (3):
- evm.TU.AsparagusV1_02.423.V1.1
- evm.TU.AsparagusV1_04.2758.V1.1
- evm.TU.AsparagusV1_10.1821.V1.1

Protein homeostasis > ubiquitin-proteasome system > ubiquitin-fold protein conjugation > Cullin-based ubiquitylation complexes > CUL3-BTB E3 ubiquitin ligase complexes > BTB/POZ substrate adaptor activities > substrate adaptor (NPY) (4):
- evm.TU.AsparagusV1_05.1765.V1.1
- evm.TU.AsparagusV1_03.2175.V1.1
- evm.TU.AsparagusV1_08.1324.V1.1
- evm.TU.AsparagusV1_07.2967.V1.1

Protein homeostasis > ubiquitin-proteasome system > ubiquitin-fold protein conjugation > Cullin-based ubiquitylation complexes > CUL3-BTB E3 ubiquitin ligase complexes > BTB/POZ substrate adaptor activities > substrate adaptor (NCL/NCH) (1):
evm.TU.AsparagusV1_08.1281.V1.1
